Pathway: Ascorbate and aldarate metabolism - Thiosulfatimonas sediminis
KEGG pathway tse00053
Organism: Thiosulfatimonas sediminis (Prokaryotes > Bacteria > other Gammaproteobacteria > Thiosulfatimonas)
Projected from a reference pathway through KEGG orthologs, so not all of it need apply to this organism.
Class: Metabolism > Carbohydrate metabolism

## UDP-GlcA/GalA biosynthesis, UDP-Glc => UDP-GlcA => UDP-GalA (module M00999, complete in this genome)
1) UDP-glucose => UDP-glucuronate. UDP-glucose + H2O + 2 NAD+ <=> UDP-glucuronate + 2 NADH + 2 H+ (R00286, EC 1.1.1.22). Catalysed by UDPglucose 6-dehydrogenase: ugd (THMIRHAS_05930), THMIRHAS_06350.
2) UDP-glucuronate <=> UDP-D-galacturonate (R01385, EC 5.1.3.6). Catalysed by UDP-glucuronate 4-epimerase: uge (THMIRHAS_06370), THMIRHAS_06390.

## Modules complete in this genome
* UDP-GlcA/GalA biosynthesis, UDP-Glc => UDP-GlcA => UDP-GalA (M00999)
